Target: Apol7bl1
Organism: Rattus norvegicus (translated from human by orthology)
Identifier: A0A0G2K7F8

Regulation collected from pathway and interaction resources:
1. Myc (Myc proto-oncogene protein) inhibits Apol7bl1 [SPIKE; PMID 17093053]